One subsystem of 16bestgem Undaria pinnatifida, a genome-scale metabolic model of Undaria pinnatifida: 3 reactions and 8 genes.

reaction | equation | compartment | EC | gene rule | PMID
D-sorbitol 2-dehydrogenase | D-sorbitol + NAD+ <-> keto-D-fructose + NADH + H+ | cytosol | - | (UNPIN1989CG0020 and UNPIN2901CG0010 and UNPIN0018CG0160) or (UNPIN0018CG0160) | -
RXN-14515 | keto-D-fructose -> β-D-fructofuranose | cytosol | - | - | -
ATP:D-fructose 6-phosphotransferase | β-D-fructofuranose + ATP -> H+ + β-D-fructofuranose 6-phosphate + ADP | cytosol | - | (UNPIN0005CG0720) or (UNPIN0235CG0180) or (UNPIN0018CG0360) or (UNPIN0021CG0660) or (UNPIN0373CG0240) | -

Subsystem: D-sorbitol degradation I